noradrenaline and adrenaline degradation in Chlorella ohadii
Subsystem of Chlorella Ohadii GEM (fayazsoleymani/c_ohadii_GEM), a genome-scale metabolic model of Chlorella ohadii. It holds 6 reactions and 14 genes.
The model file names no subsystems; reactions are grouped by the subsystem or pathway that their identifiers have in BiGG, VMH, KEGG or MetaCyc, so a group may be only a fragment of its pathway.

1. 3,4-dihydroxyphenylglycolaldehyde dehydrogenase (arm_RXN-10912), EC 1.2.1.3
   3,4-dihydroxyphenylglycolaldehyde [cytoplasm] + NAD+ [cytoplasm] + H2O [cytoplasm] => pmet_RXN-10912 [0]
   Genes: KAI7843054.1 or KAI7845087.1
   KEGG R04882

2. noradrenaline oxidase (arm_RXN-10907), EC 1.4.3.4
   (R)-noradrenaline [cytoplasm] + oxygen [cytoplasm] + H2O [cytoplasm] => pmet_RXN-10907 [0]
   Genes: KAI7841213.1 or KAI7837241.1 or KAI7838052.1 or KAI7838053.1 or KAI7839402.1 or KAI7842303.1 or KAI7842911.1 or KAI7845494.1 or KAI7846465.1
   KEGG R02532

3. adrenaline oxidase (arm_RXN-10908), EC 1.4.3.4
   (R)-adrenaline [cytoplasm] + oxygen [cytoplasm] + H2O [cytoplasm] => pmet_RXN-10908 [0]
   Genes: KAI7841213.1 or KAI7837241.1 or KAI7838052.1 or KAI7838053.1 or KAI7839402.1 or KAI7842303.1 or KAI7842911.1 or KAI7845494.1 or KAI7846465.1
   KEGG R02919

4. 3,4-dihydroxyphenylglycolaldehyde reductase (arm_RXN-10911), EC 1.1.1.1
   3,4-dihydroxyphenylglycolaldehyde [cytoplasm] + NADH [cytoplasm] + H+ [cytoplasm] => pmet_RXN-10911 [0]
   Genes: KAI7836929.1 or KAI7843832.1 or KAI7843314.1
   KEGG R04880

5. normetanephrine oxidase (RXN-10910), EC 1.4.3.4
   normetanephrine + oxygen + H2O => ammonium + 3-methoxy-4-hydroxyphenylglycolaldehyde + hydrogen peroxide  (cytoplasm)
   Genes: KAI7841213.1 or KAI7837241.1 or KAI7838052.1 or KAI7838053.1 or KAI7839402.1 or KAI7842303.1 or KAI7842911.1 or KAI7845494.1 or KAI7846465.1
   KEGG R04893

6. metanephrine oxidase_mitochondrion (arm_RXN-10913), EC 1.4.3.4
   H2O [mitochondrion] + oxygen [mitochondrion] + metanephrine [mitochondrion] => pmet_RXN-10913 [0]
   Genes: KAI7841213.1 or KAI7837241.1 or KAI7838052.1 or KAI7838053.1 or KAI7839402.1 or KAI7842303.1 or KAI7842911.1 or KAI7845494.1 or KAI7846465.1
   KEGG R04894

Genes: KAI7843054.1, KAI7845087.1, KAI7841213.1, KAI7837241.1, KAI7838052.1, KAI7838053.1, KAI7839402.1, KAI7842303.1, KAI7842911.1, KAI7845494.1, KAI7846465.1, KAI7836929.1, KAI7843832.1, KAI7843314.1